Organism: Miscanthus sinensis
Source: MapMan bin assignment (PLAZA 5.0)

Genes assigned to this bin (2):
- Misin08G193500
- Misin07G397000

MapMan bin: RNA processing > RNA modification > tRNA methylation > tRNA guanosine-methyltransferase (TRM5)
Identifier: 16.5.7.10
Parent bin: RNA processing > RNA modification > tRNA methylation
